# Protein homeostasis > ubiquitin-proteasome system > 26S proteasome > 20S core particle > beta-type components > component beta type-3

Organism: Durio zibethinus
Source: MapMan bin assignment (PLAZA 5.0)

Genes assigned to this bin (3):
- Duzib041G0810
- Duzib093G1643
- Duzib116G0378

Identifier: 19.2.5.1.2.3
Parent bin: Protein homeostasis > ubiquitin-proteasome system > 26S proteasome > 20S core particle > beta-type components
